MapMan bin: Photosynthesis > photophosphorylation > photosystem II > photosynthetic acclimation > non-photochemical quenching (NPQ) > qE/qZ-type quenching > xanthophyll cycle > zeaxanthin epoxidase (ZEP)
Species: Glycine max
Database: MapMan bin assignment (MapMan store resource 533)
Identifier: 1.1.1.5.3.1.2.2
Parent bin: Photosynthesis > photophosphorylation > photosystem II > photosynthetic acclimation > non-photochemical quenching (NPQ) > qE/qZ-type quenching > xanthophyll cycle

Genes assigned to this bin (4):
glyma.01g186200, ZEP, LOC100778602, LOC100820171
